Isoleucine, leucine, valine biosynthesis in Empedobacter falsenii 1681-1

Genome GCF_013488205.1 (Bacteroidota); 10 of 11 orthologous groups present.

- IlvA, Threonine deaminase (COG1171; EC 4.3.1.19): FH779_RS04095 (WP_180906160.1, 311 aa), FH779_RS16410 (WP_244958063.1, 403 aa)
- IlvB, Acetolactate synthase large subunit (COG0028; EC 2.2.1.6): FH779_RS00180 (WP_125349192.1, 577 aa), FH779_RS16395 (WP_180905463.1, 586 aa)
- IlvH, Acetolactate synthase small subunit (COG0440; EC 2.2.1.6): FH779_RS16400 (WP_180905464.1, 197 aa)
- IlvC, Ketol-acid reductoisomerase (COG0059; EC 1.1.1.86): FH779_RS16405 (WP_180905465.1, 493 aa)
- IlvD, Dihydroxyacid dehydratase (COG0129; EC 4.2.1.9): FH779_RS16390 (WP_180905462.1, 563 aa)
- LeuA, Isopropylmalate synthase (COG0119; EC 2.3.3.13): FH779_RS08055 (WP_115000675.1, 288 aa), FH779_RS13990 (WP_180905144.1, 391 aa)
- LeuC, 3-isopropylmalate dehydratase large subunit (COG0065; EC 4.2.1.33): FH779_RS13985 (WP_180905143.1, 461 aa)
- LeuD, 3-isopropylmalate dehydratase small subunit (COG0066; EC 4.2.1.33): FH779_RS13980 (WP_180905142.1, 200 aa)
- IlvE, Branched-chain amino acid aminotransferase (COG0115; EC 2.6.1.42): FH779_RS02570 (WP_180905939.1, 353 aa), FH779_RS09430 (WP_180904474.1, 269 aa), FH779_RS15760 (WP_180905385.1, 199 aa)
- AspB, Alanine aminotransferase (COG0436; EC 2.6.1.2): FH779_RS00700 (WP_180905695.1, 379 aa), FH779_RS00735 (WP_180905701.1, 380 aa), FH779_RS06060 (WP_115000008.1, 400 aa), FH779_RS14650 (WP_180905224.1, 393 aa)
Not found in this genome: TyrB (COG1448)
